A KEGG organism pathway
Organism: Aequorivita sublithincola (Prokaryotes > Bacteria > Bacteroidota > Aequorivita)
Derived from the reference map by orthology, which does not show that the pathway is active here.

Genes:
* Aeqsu_2469: short-chain dehydrogenase of unknown substrate specificity [K04708; EC 1.1.1.102]
* Aeqsu_2588: aminopeptidase C [K01372; EC 3.4.22.40]
* Aeqsu_0939: histidine ammonia-lyase [K01745; EC 4.3.1.3]
* Aeqsu_2844: histidine ammonia-lyase [K01745; EC 4.3.1.3]

Name of this pathway: Cornified envelope formation - Aequorivita sublithincola
KEGG pathway asl04382
Class: Organismal Systems > Development and regeneration
